One subsystem of Path2Models BMID000000141103, a genome-scale metabolic model of Tribolium castaneum: 14 reactions and 12 genes.
The model assigns no subsystems; reactions are grouped by the KEGG pathway of their KEGG reaction, so a group may be only a fragment of its pathway. Arrows are two-way because the pipeline did not curate directions.

1. 6-Lactoyl-5,6,7,8-tetrahydropterin:NADP+ 2'-oxidoreductase, EC 1.1.1.153, 1.1.1.220
   H(+) + 6-pyruvoyl-5,6,7,8-tetrahydropterin + NADPH <-> 6-lactoyl-5,6,7,8-tetrahydropterin + NADP(+)  (intracellular)
   Genes: Sptr
   KEGG R04285

2. Tetrahydrobiopterin:NADP+ oxidoreductase, EC 1.1.1.153, 1.1.1.325
   5,6,7,8-tetrahydrobiopterin + NADP(+) <-> H(+) + 6-lactoyl-5,6,7,8-tetrahydropterin + NADPH  (intracellular)
   Genes: Sptr
   KEGG R01813

3. GTP 8,9-hydrolase, EC 3.5.4.16
   H(+) + H2O + GTP <-> Formamidopyrimidine nucleoside triphosphate  (intracellular)
   Genes: Pu
   KEGG R00428

4. formamidopyrimidine nucleoside triphosphate amidohydrolase, EC 3.5.4.16
   H2O + Formamidopyrimidine nucleoside triphosphate <-> 2 H(+) + formate + triaminopyrimidine triphosphate  (intracellular)
   Genes: Pu
   KEGG R05046

5. 2,5-Diaminopyrimidine nucleoside triphosphate mutase, EC 3.5.4.16
   H(+) + triaminopyrimidine triphosphate <-> 2,5-Diamino-6-(5'-triphosphoryl-3',4'-trihydroxy-2'-oxopentyl)- amino-4-oxopyrimidine  (intracellular)
   Genes: Pu
   KEGG R05048

6. 2-Amino-4-hydroxy-6-(erythro-1,2,3-trihydroxypropyl) dihydropteridine triphosphate hydrolase, EC 3.5.4.16
   H(+) + H2O + 7,8-dihydroneopterin 3'-triphosphate(4-) <-> 2,5-Diamino-6-(5'-triphosphoryl-3',4'-trihydroxy-2'-oxopentyl)- amino-4-oxopyrimidine  (intracellular)
   Genes: Pu
   KEGG R04639

7. 7,8-dihydropteroate:L-glutamate ligase (ADP-forming), EC 6.3.2.12, 6.3.2.17
   H(+) + dihydrofolate(2-) + ADP + phosphate <-> ATP + L-glutamate + 7,8-dihydropteroate  (intracellular)
   Genes: Fpgs1
   KEGG R02237

8. Tetrahydrofolyl-[Glu](n):L-glutamate gamma-ligase (ADP-forming), EC 6.3.2.17
   Tetrahydrofolyl-[Glu](n) + ATP + L-glutamate <-> Tetrahydrofolyl-[Glu](n) + ADP + phosphate  (intracellular)
   Genes: Fpgs1
   KEGG R04241

9. tetrahydropteroyl-poly-gamma-glutamate gamma-glutamylhydrolase, EC 3.4.19.9
   (6S)-5,6,7,8-tetrahydrofolate + L-glutamate <-> Tetrahydrofolyl-[Glu](n) + H2O  (intracellular)
   Genes: LOC659635
   KEGG R04242

10. Tetrahydrofolate:L-glutamate gamma-ligase (ADP-forming), EC 6.3.2.17
   ATP + (6S)-5,6,7,8-tetrahydrofolate + L-glutamate <-> a tetrahydrofolate-glutamate + ADP + phosphate  (intracellular)
   Genes: Fpgs1
   KEGG R00942

11. R09395
   cyclic pyranopterin monophosphate hydrate + 2 a sulfur acceptor <-> Molybdopterin  (intracellular)
   Genes: Mocs2B
   KEGG R09395

12. 2-Amino-4-hydroxy-6-(erythro-1,2,3-trihydroxypropyl) dihydropteridine triphosphate phosphohydrolase (alkaline optimum), EC 3.1.3.1
   3 H2O + 7,8-dihydroneopterin 3'-triphosphate(4-) <-> 2 H(+) + 3 phosphate + 7,8-dihydroneopterin  (intracellular)
   Genes: Alp12 or LOC660001 or LOC660063 or LOC660129 or LOC661869 or LOC663929
   KEGG R04620

13. 2-amino-4-hydroxy-6-(erythro-1,2,3-trihydroxypropyl) dihydropteridine triphosphate lyase, EC 4.2.3.12
   H(+) + triphosphate(4-) + 6-pyruvoyl-5,6,7,8-tetrahydropterin <-> H(+) + 7,8-dihydroneopterin 3'-triphosphate(4-)  (intracellular)
   Genes: purple
   KEGG R04286

14. 7,8-dihydroneopterin 3'-triphosphate acetaldehyde-lyase (6-carboxy-5,6,7,8-tetrahydropterin and triphosphate-forming), EC 4.1.2.50
   H(+) + H2O + 7,8-dihydroneopterin 3'-triphosphate(4-) <-> 2 H(+) + 6-carboxy-5,6,7,8-tetrahydropterin + triphosphate(4-) + acetaldehyde  (intracellular)
   Genes: purple
   KEGG R09959

Subsystem: Folate biosynthesis